XMP biosynthesis via de novo pathway in Sulfitobacter undariae

Class: Purine metabolism. Proteins placed by automatic annotation (unreviewed entries).

Sub-pathway: XMP from IMP
Step 1 of 1: IMP dehydrogenase (EC 1.1.1.205). Genes: guaB (GGR95_003474, A0A7W6H1Q9)
  IMP + NAD(+) + H2O = XMP + NADH + H(+) [RHEA:11708]
